Toluene degradation - Rippkaea orientalis PCC 8801
KEGG pathway cyp00623
Organism: Rippkaea orientalis PCC 8801 (Prokaryotes > Bacteria > Cyanobacteriota > Rippkaea)
Genes are placed on KEGG's reference pathway by orthology. The organism may not use every step.
Class: Metabolism > Xenobiotics biodegradation and metabolism

[Reactions]
- 3-Chloro-2-methyldienelactone => 3-Chloro-2-methylmaleylacetate. 3-Chloro-2-methyldienelactone + H2O <=> 3-Chloro-2-methylmaleylacetate (R09220, EC 3.1.1.45). Catalysed by carboxymethylenebutenolidase: PCC8801_0420, PCC8801_3192.
- 2-Chloro-5-methyl-cis-dienelactone => 2-Chloro-5-methylmaleylacetate. 2-Chloro-5-methyl-cis-dienelactone + H2O <=> 2-Chloro-5-methylmaleylacetate (R09222, EC 3.1.1.45). Catalysed by carboxymethylenebutenolidase: PCC8801_0420, PCC8801_3192.
